# DNA replication - Tumebacillus algifaecis
KEGG pathway tab03030
Organism: Tumebacillus algifaecis (Prokaryotes > Bacteria > Bacilli > Tumebacillus)
Genes are placed on KEGG's reference pathway by orthology. The organism may not use every step.
Class: Genetic Information Processing > Replication and repair

A complex network of interacting proteins and enzymes is required for DNA replication. Generally, DNA replication follows a multistep enzymatic pathway. At the DNA replication fork, a DNA helicase (DnaB or MCM complex) precedes the DNA synthetic machinery and unwinds the duplex parental DNA in cooperation with the SSB or RPA. On the leading strand, replication occurs continuously in a 5 to 3 direction, whereas on the lagging strand, DNA replication occurs discontinuously by synthesis and joining of short Okazaki fragments. In prokaryotes, the leading strand replication apparatus consists of a DNA polymerase (pol III core), a sliding clamp (beta), and a clamp loader (gamma delta complex). The DNA primase (DnaG) is needed to form RNA primers. Normally, during replication of the lagging-strand DNA template, an RNA primer is removed either by an RNase H or by the 5 to 3 exonuclease activity of DNA pol I, and the DNA ligase joins the Okazaki fragments. In eukaryotes, three DNA polymerases (alpha, delta, and epsilon) have been identified. DNA primase forms a permanent complex with DNA polymerase alpha. PCNA and RFC function as a clamp and a clamp loader. FEN 1 and RNase H1 remove the RNA from the Okazaki fragments and DNA ligase I joins the DNA.

Genes:
- CIG75_05525: DNA polymerase III subunit alpha [K02337; EC 2.7.7.7]
- polC (CIG75_11825): PolC-type DNA polymerase III [K03763; EC 2.7.7.7]
- CIG75_00075: hypothetical protein [K02343; EC 2.7.7.7]
- holB (CIG75_00020): DNA polymerase III subunit delta' [K02341; EC 2.7.7.7]
- CIG75_14895: DNA polymerase III subunit delta [K02340; EC 2.7.7.7]
- CIG75_00215: DNA polymerase III subunit beta [K02338; EC 2.7.7.7]
- CIG75_12900: replicative DNA helicase [K02314; EC 5.6.2.3]
- CIG75_00510: replicative DNA helicase [K02314; EC 5.6.2.3]
- CIG75_19205: hypothetical protein [K02314; EC 5.6.2.3]
- CIG75_14655: DNA primase [K02316; EC 2.7.7.101]
- CIG75_00370: hypothetical protein [K03111]
- CIG75_05315: ribonuclease HI [K03469; EC 3.1.26.4]
- CIG75_12210: ribonuclease HII [K03470; EC 3.1.26.4]
- CIG75_04805: hypothetical protein [K03471; EC 3.1.26.4]
- rnhC (CIG75_04775): ribonuclease HIII [K03471; EC 3.1.26.4]
- CIG75_05610: DNA polymerase I [K02335; EC 2.7.7.7]
- CIG75_03690: DNA ligase (NAD(+)) LigA [K01972; EC 6.5.1.2]
